Biosynthesis of DPAn-3 SPMs

Organism: Xenopus tropicalis
Source: Reactome R-XTR-9025094; GO: lipoxygenase pathway (GO:0019372)

Inferred computationally, by protein orthology, from the curated human pathway; names of forms and residue numbers follow that pathway's proteins.

Parent pathway: Biosynthesis of DPA-derived SPMs
Sub-pathways:
- Biosynthesis of DPAn-3-derived 13-series resolvins
- Biosynthesis of DPAn-3-derived maresins
- Biosynthesis of DPAn-3-derived protectins and resolvins

PMID: 28408222, 23736886, 28602942, 20708099, 12391014

Steps:

Step 1: PTGS2 dimer oxidises DPAn-3 to 13(R)-HDPAn-3
Inputs: AH2 + DPAn-3 + O2
Outputs: H2O + 13(R)-HDPAn-3 + A
Location: cytosol
Catalyst: PTGS2 dimer [endoplasmic reticulum membrane], oxidoreductase activity, acting on single donors with incorporation of molecular oxygen, incorporation of two atoms of oxygen (EC 1.13.11)
Where:
  AH2 = hydrogen donor
  DPAn-3 = (7Z,10Z,13Z,16Z,19Z)-docosapentaenoate
  13(R)-HDPAn-3 = (7Z,10Z,13R,14E,16Z,19Z)-13-hydroxydocosapentaenoate
  A = hydrogen acceptor
  PTGS2 dimer = complex of 2 PTGS2, heme b
PMID: 27704804, 26236990

Members (sub-pathways included) (2): alox5, ptgs2